LPS core biosynthesis in Endobacterium cereale

Class: Bacterial outer membrane biogenesis. Proteins placed by automatic annotation (unreviewed entries).

Member: lipid IVA 3-deoxy-D-manno-octulosonic acid transferase (EC 2.4.99.12). Genes: GAO09_16800 (A0A6A8ACT0)
  lipid IVA (E. coli) + CMP-3-deoxy-beta-D-manno-octulosonate = alpha-Kdo-(2->6)-lipid IVA (E. coli) + CMP + H(+) [RHEA:28066]
